Organism: Solanum lycopersicum
Source: MapMan bin assignment (PLAZA 5.0)

Genes assigned to this bin (1):
- LOC101247416 (photosynthetic NDH subunit of subcomplex B 1, chloroplastic)

MapMan bin: Photosynthesis > photophosphorylation > chlororespiration > NADH dehydrogenase-like (NDH) complex > subcomplex B > component PnsB1/NDF1
Identifier: 1.1.8.1.3.1
Parent bin: Photosynthesis > photophosphorylation > chlororespiration > NADH dehydrogenase-like (NDH) complex > subcomplex B
